28045.6 (emmamglass/ProbioticsAndWomensHealth): Peptidoglycan biosynthesis
Organism: Mycobacterium celatum
6 reactions and 10 genes.
The model file names no subsystems; reactions are grouped by the subsystem or pathway that their identifiers have in BiGG, VMH, KEGG or MetaCyc, so a group may be only a fragment of its pathway.
Gene identifiers with a prefix, such as mnv:MNVI_43860, appear to be sequence matches in KEGG and can belong to other species.

1. Udp-N-Acetylmuramoyl-L-Alanyl-D-Glutamyl-L-Lysine:Alanyl-D-Alanine Ligase (Adp-Forming) (rxn03140_c), EC 6.3.2.10
   UDP-N-acetylmuramoyl-L-alanyl-D-glutamyl-L-lysine + ATP + Ala-Ala <=> UDP-N-acetylmuramoyl-L-alanyl-D-glutamyl-L-lysyl-D-alanyl-D-alanine + ADP + Phosphate + H+  (cytosol)
   Genes: mnv:MNVI_43860 or halk:CUU95_12670 or slac:SKTS_14590 or hmo:HM1_1592 or dsf:UWK_01734

2. Undecaprenyl-diphosphate phosphohydrolase (rxn03901_c), EC 3.6.1.27
   Bactoprenyl diphosphate + H2O => Phosphate + 2 H+ + Undecaprenylphosphate  (cytosol)
   Genes: csr:Cspa_c19180 or mul:MUL_2366

3. Udpmurac(Oyl-L-Ala-D-Gamma-Glu-L-Lys-D-Ala-D-Ala):Undecaprenyl-Phosphate Phospho-N-Acetylmuramoyl-Pentapeptide-Transferase (rxn03903_c), EC 2.7.8.13
   Undecaprenylphosphate + UDPMurAc(oyl-L-Ala-D-gamma-Glu-L-Lys-D-Ala-D-Ala) <=> UMP + MurAc(oyl-L-Ala-D-gamma-Glu-L-Lys-D-Ala-D-Ala)-diphospho- undecaprenol  (cytosol)
   Genes: mxe:MYXE_21980

4. Udp-N-Acetylmuramoyl-L-Alanyl-Gamma-D-Glutamyl-Meso-2,6-Diaminopimeloyl-D-Alanyl-D-Alanine:Undecaprenyl-Phosphate Phospho-N-Acetylmuramoyl-Pentapeptide-Transferase (rxn03904_c), EC 2.7.8.13
   UDP-N-acetylmuramoyl-L-alanyl-D-glutamyl-6-carboxy-L-lysyl-D-alanyl- D-alanine + Undecaprenylphosphate <=> UMP + Undecaprenyl-diphospho-N-acetylmuramoyl-L-alanyl-D-glutamyl-meso-2-6-diaminopimeloyl-D-alanyl-D-alanine  (cytosol)
   Genes: mxe:MYXE_21980

5. Udp-N-Acetyl-D-Glucosamine:Undecaprenyl-Diphospho-N-Acetylmuramoyl-L-Alanyl-Gamma-D-Glutamyl-Meso-2,6-Diaminopimeloyl-D-Alanyl-D-Alanine 4-Beta-N-Acetylglucosaminlytransferase (rxn03408_c), EC 2.4.1.227
   Undecaprenyl-diphospho-N-acetylmuramoyl-L-alanyl-D-glutamyl-meso-2-6-diaminopimeloyl-D-alanyl-D-alanine + UDP-N-acetylglucosamine <=> Undecaprenyl-diphospho-N-acetylmuramoyl--N-acetylglucosamine-L-ala-D-glu-meso-2-6-diaminopimeloyl-D-ala-D-ala + UDP  (cytosol)
   Genes: mnv:MNVI_43820 or lxy:O159_16300

6. Udp-N-Acetyl-D-Glucosamine:N-Acetyl-Alpha-D-Muramyl(Oyl-L-Ala-Gamma-D-Glu-L-Lys-D-Ala-D-Ala)-Diphosphoundecaprenol 4-Beta-N-Acetylglucosaminlytransferase (rxn03933_c), EC 2.4.1.227
   MurAc(oyl-L-Ala-D-gamma-Glu-L-Lys-D-Ala-D-Ala)-diphospho- undecaprenol + UDP-N-acetylglucosamine <=> Undecaprenyl-diphospho-N-acetylmuramoyl-(N-acetylglucosamine)-L-alanyl-gamma-D-glutamyl-L-lysyl-D-alanyl-D-alanine + UDP  (cytosol)
   Genes: mnv:MNVI_43820 or lxy:O159_16300

Genes: mnv:MNVI_43820, lxy:O159_16300, mxe:MYXE_21980, mnv:MNVI_43860, halk:CUU95_12670, slac:SKTS_14590, hmo:HM1_1592, dsf:UWK_01734, csr:Cspa_c19180, mul:MUL_2366